Pathway: Taurine and hypotaurine metabolism - Desulfofundulus kuznetsovii
KEGG pathway dku00430
Organism: Desulfofundulus kuznetsovii (Prokaryotes > Bacteria > Clostridia > Desulfofundulus)
Genes are placed on KEGG's reference pathway by orthology. The organism may not use every step.
Class: Metabolism > Metabolism of other amino acids

Reactions:
  2-Hydroxyethanesulfonate => Acetaldehyde. 2-Hydroxyethanesulfonate <=> Acetaldehyde + Sulfite (R12763, EC 4.4.1.38). Catalysed by isethionate sulfite-lyase: Desku_2520; isethionate sulfite-lyase activating enzyme: Desku_2519.
  L-Glutamate => 2-Oxoglutarate. L-Glutamate + NAD+ + H2O <=> 2-Oxoglutarate + Ammonia + NADH + H+ (R00243, EC 1.4.1.2). Catalysed by glutamate dehydrogenase: Desku_2985, Desku_3189.
